MapMan bin: Nutrient uptake > nitrogen assimilation > ammonium assimilation > glutamine synthetase activities > plastidial glutamine synthetase (GLN2)
Species: Elaeis guineensis
Database: MapMan bin assignment (PLAZA 5.0)
Identifier: 25.1.4.1.2
Parent bin: Nutrient uptake > nitrogen assimilation > ammonium assimilation > glutamine synthetase activities

Genes assigned to this bin (1):
- p5.00_sc00108_p0043
